Organism: Desulfobaculum bizertense DSM 18034. Proteins placed by automatic annotation (unreviewed entries).

Sub-pathway: L-leucine from 3-methyl-2-oxobutanoate
Step 1 of 4: 2-isopropylmalate synthase (EC 2.3.3.13). Genes: leuA (SAMN02745702_00718, A0A1T4VPT1)
  3-methyl-2-oxobutanoate + acetyl-CoA + H2O = (2S)-2-isopropylmalate + CoA + H(+) [RHEA:21524]
Step 2 of 4: 3-isopropylmalate dehydratase (EC 4.2.1.33). Genes: leuD (SAMN02745702_00720, A0A1T4VPU0), leuC (SAMN02745702_00719, A0A1T4VPW3)
  (2R,3S)-3-isopropylmalate = (2S)-2-isopropylmalate [RHEA:32287]
Step 3 of 4: 3-isopropylmalate dehydrogenase (EC 1.1.1.85). Genes: leuB (SAMN02745702_00721, A0A1T4VPN9)
  (2R,3S)-3-isopropylmalate + NAD(+) = 4-methyl-2-oxopentanoate + CO2 + NADH [RHEA:32271]
Step 4 of 4: branched-chain-amino-acid transaminase (EC 2.6.1.42). Genes: ilvE (SAMN02745702_01711, A0A1T4W6A0)
  L-valine + 2-oxoglutarate = 3-methyl-2-oxobutanoate + L-glutamate [RHEA:24813]
  L-isoleucine + 2-oxoglutarate = (S)-3-methyl-2-oxopentanoate + L-glutamate [RHEA:24801]
  L-leucine + 2-oxoglutarate = 4-methyl-2-oxopentanoate + L-glutamate [RHEA:18321]

Pathway: L-leucine biosynthesis (amino-acid biosynthesis) in Desulfobaculum bizertense DSM 18034.
